PpGpp biosynthesis in Fontibacillus phaseoli

Class: Purine metabolism. Proteins placed by automatic annotation (unreviewed entries).

Sub-pathway: ppGpp from GTP
Step 1 of 2: GTP diphosphokinase (EC 2.7.6.5). Genes: DFP94_10133 (A0A369BLL7)
  GTP + ATP = guanosine 3'-diphosphate 5'-triphosphate + AMP [RHEA:22088]

Not placed at a step:
Other members. Genes: DFP94_103441 (A0A369BJE0), DFP94_102457 (A0A369BJX1)
